Organism: Hansschlegelia quercus. Proteins placed by automatic annotation (unreviewed entries).

Sub-pathway: thiamine diphosphate from thiamine phosphate
Step 1 of 1: thiamine-phosphate kinase (EC 2.7.4.16). Genes: thiL (EYR15_04480, A0A4Q9GL64)
  thiamine phosphate + ATP = thiamine diphosphate + ADP [RHEA:15913]

Not placed at a step:
Member: phosphomethylpyrimidine synthase (EC 4.1.99.17). Genes: thiC (EYR15_10165, A0A4Q9GK24)
  5-amino-1-(5-phospho-beta-D-ribosyl)imidazole + S-adenosyl-L-methionine = 4-amino-2-methyl-5-(phosphooxymethyl)pyrimidine + CO + 5'-deoxyadenosine + formate + L-methionine + 3 H(+) [RHEA:24840]
Member: thiazole synthase (EC 2.8.1.10). Genes: thiG (EYR15_16150, A0A4Q9G9D1)
  [ThiS sulfur-carrier protein]-C-terminal-Gly-aminoethanethioate + 2-iminoacetate + 1-deoxy-D-xylulose 5-phosphate = [ThiS sulfur-carrier protein]-C-terminal Gly-Gly + 2-[(2R,5Z)-2-carboxy-4-methylthiazol-5(2H)-ylidene]ethyl phosphate + 2 H2O + H(+) [RHEA:26297]
Other members. Genes: thiO (EYR15_16160, A0A4Q9GF05), thiD (EYR15_14980, A0A4V2JDB7)

Pathway: thiamine diphosphate biosynthesis (cofactor biosynthesis) in Hansschlegelia quercus.
